A KEGG organism pathway
Organism: Shewanella vesiculosa (Prokaryotes > Bacteria > other Gammaproteobacteria > Shewanella)
Derived from the reference map by orthology, which does not show that the pathway is active here.
Only part of this genome's gene assignments is listed here.

Reaction sequence 1 (genes listed for only part of it)
1. Sulfur-carrier protein => Adenylyl-[sulfur-carrier protein]. Reaction R07459.
2. Adenylyl-[sulfur-carrier protein] => Thiocarboxy-[sulfur-carrier protein]. [Enzyme]-S-sulfanylcysteine + Adenylyl-[sulfur-carrier protein] + Reduced acceptor <=> AMP + Thiocarboxy-[sulfur-carrier protein] + [Enzyme]-cysteine + Acceptor (R07461, EC 2.8.1.4). Catalysed by tRNA uracil 4-sulfurtransferase: thiI (KDH10_000144).
3. New starting compound: L-Tyrosine => Iminoglycine. L-Tyrosine + S-Adenosyl-L-methionine + Reduced acceptor <=> Iminoglycine + 4-Cresol + 5'-Deoxyadenosine + L-Methionine + Acceptor (R10246, EC 4.1.99.19). Catalysed by 2-iminoacetate synthase: thiH (KDH10_001196).
4. 1-Deoxy-D-xylulose 5-phosphate + Iminoglycine + Thiocarboxy-[sulfur-carrier protein] => 2-[(2R,5Z)-2-Carboxy-4-methylthiazol-5(2H)-ylidene]ethyl phosphate. Reaction R10247.
5. 2-[(2R,5Z)-2-Carboxy-4-methylthiazol-5(2H)-ylidene]ethyl phosphate => 2-(2-Carboxy-4-methylthiazol-5-yl)ethyl phosphate. Reaction R09977.
6. New starting compound: Aminoimidazole ribotide => 4-Amino-2-methyl-5-(phosphooxymethyl)pyrimidine. Reaction R03472.
7. 4-Amino-2-methyl-5-(phosphooxymethyl)pyrimidine => 4-Amino-5-hydroxymethyl-2-methylpyrimidine diphosphate. ATP + 4-Amino-2-methyl-5-(phosphooxymethyl)pyrimidine <=> ADP + 4-Amino-5-hydroxymethyl-2-methylpyrimidine diphosphate (R04509, EC 2.7.4.7). Catalysed by hydroxymethylpyrimidine kinase / phosphomethylpyrimidine kinase / thiamine-phosphate diphosphorylase: thiE (KDH10_001200).
8. 4-Amino-5-hydroxymethyl-2-methylpyrimidine diphosphate + 2-(2-Carboxy-4-methylthiazol-5-yl)ethyl phosphate => Thiamin monophosphate. 4-Amino-5-hydroxymethyl-2-methylpyrimidine diphosphate + 2-(2-Carboxy-4-methylthiazol-5-yl)ethyl phosphate <=> Thiamin monophosphate + Diphosphate + CO2 (R10712, EC 2.5.1.3). Catalysed by hydroxymethylpyrimidine kinase / phosphomethylpyrimidine kinase / thiamine-phosphate diphosphorylase: thiE.
9. Thiamin monophosphate => Thiamin diphosphate. ATP + Thiamin monophosphate <=> ADP + Thiamin diphosphate (R00617, EC 2.7.4.16). Catalysed by thiamine-monophosphate kinase: thiL (KDH10_001935).

Reaction sequence 2 (genes listed for only part of it)
1. 5-(2-Hydroxyethyl)-4-methylthiazole => 4-Methyl-5-(2-phosphooxyethyl)thiazole. Reaction R04448.
2. New starting compound: 4-Amino-5-hydroxymethyl-2-methylpyrimidine => 4-Amino-2-methyl-5-(phosphooxymethyl)pyrimidine. ATP + 4-Amino-5-hydroxymethyl-2-methylpyrimidine <=> ADP + 4-Amino-2-methyl-5-(phosphooxymethyl)pyrimidine (R03471, EC 2.7.1.49). Catalysed by hydroxymethylpyrimidine kinase / phosphomethylpyrimidine kinase / thiamine-phosphate diphosphorylase: thiE.
3. 4-Amino-2-methyl-5-(phosphooxymethyl)pyrimidine => 4-Amino-5-hydroxymethyl-2-methylpyrimidine diphosphate. Reaction R04509 (thiE), as in step 7 of reaction sequence 1.
4. 4-Amino-5-hydroxymethyl-2-methylpyrimidine diphosphate + 4-Methyl-5-(2-phosphooxyethyl)thiazole => Thiamin monophosphate. 4-Amino-5-hydroxymethyl-2-methylpyrimidine diphosphate + 4-Methyl-5-(2-phosphooxyethyl)thiazole <=> Diphosphate + Thiamin monophosphate (R03223, EC 2.5.1.3). Catalysed by hydroxymethylpyrimidine kinase / phosphomethylpyrimidine kinase / thiamine-phosphate diphosphorylase: thiE.

Further reactions
- Thiamin monophosphate => Thiamine. Thiamin monophosphate + H2O <=> Thiamine + Orthophosphate (R02135, EC 3.1.3.1, 3.1.3.100). Catalysed by alkaline phosphatase: KDH10_000409, KDH10_000410, KDH10_002484; ribosome biogenesis GTPase / thiamine phosphate phosphatase: rsgA (KDH10_003745).
- Thiamin diphosphate => Thiamin monophosphate. Thiamin diphosphate + H2O <=> Thiamin monophosphate + Orthophosphate (R00615, EC 3.6.1.-). Catalysed by ribosome biogenesis GTPase / thiamine phosphate phosphatase: rsgA.
- Thiamin diphosphate => Thiamin triphosphate. Thiamin diphosphate + ADP <=> Thiamin triphosphate + AMP (R11319, EC 2.7.4.3). Catalysed by adenylate kinase: adk (KDH10_001360).
- D-Glyceraldehyde 3-phosphate + Pyruvate => 1-Deoxy-D-xylulose 5-phosphate. Pyruvate + D-Glyceraldehyde 3-phosphate <=> 1-Deoxy-D-xylulose 5-phosphate + CO2 (R05636, EC 2.2.1.7). Catalysed by 1-deoxy-D-xylulose-5-phosphate synthase: dxs (KDH10_000139).

Name of this pathway: Thiamine metabolism - Shewanella vesiculosa
KEGG pathway svm00730
Class: Metabolism > Metabolism of cofactors and vitamins
